Tetrahydrobiopterin biosynthesis in Apaloderma vittatum

Class: Cofactor biosynthesis. Proteins placed by automatic annotation (unreviewed entries).

Other members. Genes: N311_05391 (A0A091PLU5)
